Organism: Galdieria sulphuraria. Proteins placed by automatic annotation (unreviewed entries).

Sub-pathway: L-valine from pyruvate
Step 1 of 4: acetolactate synthase (EC 2.2.1.6). Genes: Gasu_40240 (M2XYE2), Gasu_40740 (M2XYI5)
  2 pyruvate + H(+) = (2S)-2-acetolactate + CO2 [RHEA:25249]
Step 3 of 4: dihydroxy-acid dehydratase (EC 4.2.1.9). Genes: Gasu_53750 (M2XUE3)
  (2R)-2,3-dihydroxy-3-methylbutanoate = 3-methyl-2-oxobutanoate + H2O [RHEA:24809]
  (2R,3R)-2,3-dihydroxy-3-methylpentanoate = (S)-3-methyl-2-oxopentanoate + H2O [RHEA:27694]

Not placed at a step:
Other members. Genes: Gasu_39250 (M2VZ08)

Pathway: L-valine biosynthesis (amino-acid biosynthesis) in Galdieria sulphuraria.
